# RNA biosynthesis > RNA polymerase II-dependent transcription > transcription co-activation > MEDIATOR complex > middle module

Organism: Chlamydomonas reinhardtii
Source: MapMan bin assignment (PLAZA 5.0)

RNA biosynthesis > RNA polymerase II-dependent transcription > transcription co-activation > MEDIATOR complex > middle module > component MED7 (1):
CHLRE_01g062902v5

RNA biosynthesis > RNA polymerase II-dependent transcription > transcription co-activation > MEDIATOR complex > middle module > component MED10 (1):
- CHLRE_12g556450v5 (uncharacterized protein)

RNA biosynthesis > RNA polymerase II-dependent transcription > transcription co-activation > MEDIATOR complex > middle module > component MED21 (1):
CHLRE_06g278600v5

RNA biosynthesis > RNA polymerase II-dependent transcription > transcription co-activation > MEDIATOR complex > middle module > component MED31 (1):
CHLRE_12g520850v5

Identifier: 15.3.4.4.2
Parent bin: RNA biosynthesis > RNA polymerase II-dependent transcription > transcription co-activation > MEDIATOR complex
Child terms with annotated genes: RNA biosynthesis > RNA polymerase II-dependent transcription > transcription co-activation > MEDIATOR complex > middle module > component MED7 (1); RNA biosynthesis > RNA polymerase II-dependent transcription > transcription co-activation > MEDIATOR complex > middle module > component MED10 (1); RNA biosynthesis > RNA polymerase II-dependent transcription > transcription co-activation > MEDIATOR complex > middle module > component MED21 (1); RNA biosynthesis > RNA polymerase II-dependent transcription > transcription co-activation > MEDIATOR complex > middle module > component MED31 (1)
